Cell wall organisation > hemicellulose > xylan > biosynthesis > glucuronosyltransferase activities > glucuronosyltransferase (GUX)
Calamus simplicifolius, MapMan bin assignment (PLAZA 5.0)

Identifier: 21.2.2.1.2.1
Parent bin: Cell wall organisation > hemicellulose > xylan > biosynthesis > glucuronosyltransferase activities

Genes assigned to this bin (5):
CALSI_Maker00005289, CALSI_Maker00011570, CALSI_Maker00011786, CALSI_Maker00040068, CALSI_Maker00043649
